Polypeptide chain elongation in Phytopseudomonas straminea

Class: Protein biosynthesis. Proteins placed by automatic annotation (unreviewed entries).

Other members. Genes: efp (SAMN05216372_10243, A0A1I1SSG4)
